Organism: Eragrostis curvula
Source: MapMan bin assignment (PLAZA 5.0)

Genes assigned to this bin (6):
EJB05_03701 EJB05_08321 EJB05_16361 EJB05_19249 EJB05_31190 EJB05_31218

MapMan bin: Chromatin organisation > nucleosome remodeling > SWI/SNF chromatin remodeling complexes > plant-specific components > component LUH
Identifier: 12.4.1.3.4
Parent bin: Chromatin organisation > nucleosome remodeling > SWI/SNF chromatin remodeling complexes > plant-specific components
